# Longevity regulating pathway - multiple species - Neodiprion fabricii
KEGG pathway nfb04213
Organism: Neodiprion fabricii (Eukaryotes > Animals > Insects > Hymenoptera)
The steps and any description are KEGG's general ones. This genome's genes are matched to them by orthology.
Class: Organismal Systems > Aging

## Interactions and regulation (reference wiring, genes placed by orthology)
* Ilp3 activates InR-2/124184530 [INSR].
* Ras85D activates Pi3K92E/Pi3K21B.
* Pi3K92E/Pi3K21B activates Phosphatidylinositol-3,4,5-trisphosphate.
* Phosphatidylinositol-3,4,5-trisphosphate activates Akt.
* Akt activates Ac3/124179398 [ADCY5].
* Akt inhibits foxo by phosphorylation.
* Akt activates Tor/raptor by phosphorylation.
* Akt indirectly activates AMPKalpha/alc.
* Ac3/124179398 [ADCY5] activates 3',5'-Cyclic AMP.
* 3',5'-Cyclic AMP activates Pka-C1/124185987 [PKA].
* Pka-C1/124185987 [PKA] inhibits foxo by phosphorylation.
* foxo induces expression of Sod2, Cat and Atg5.
* AMPKalpha/alc inhibits Tor/raptor.
* Tor/raptor activates S6k by phosphorylation.
* foxo induces expression of Sod2 group (Sod2, Sod1, 124182487 [SOD1], 124182489 [SOD1]) and Hsc70-4 group (Hsc70-4, 124175320 [HSPA1_6_8], 124179862 [HSPA1_6_8], 124179863 [HSPA1_6_8], 124180839 [HSPA1_6_8], 124181544 [HSPA1_6_8], 124178431 [CRYAB], 124186179 [CRYAB], 124186180 [CRYAB], 124186181 [CRYAB], 124187181 [CRYAB]).
* Tor/raptor inhibits Thor.
* Thor induces expression of Sod2 group and Hsc70-4 group.
* Sirt1 activates foxo.
* HDAC1 indirectly inhibits Sirt1.
* InR-2/124184530 [INSR] activates Pi3K92E.
* Pi3K92E activates Phosphatidylinositol-3,4,5-trisphosphate.
* S6k inhibits 124186459 [FOXA2].
* 124186459 [FOXA2] induces expression of Sod2 and Cat.
* Ras85D activates ACXD.
* ACXD activates 3',5'-Cyclic AMP.

## Genes
* Ilp3 (124184702): LIRP isoform X1 [K04526]
* 124184530: insulin-like receptor [K04527; EC 2.7.10.1]
* InR-2 (124186473): insulin-like receptor [K04527; EC 2.7.10.1]
* Ras85D (124184603): ras-like protein 1 [K07827]
* Pi3K92E (124179403): phosphatidylinositol 4,5-bisphosphate 3-kinase catalytic subunit delta isoform [K00922; EC 2.7.1.153]
* Pi3K21B (124183956): phosphatidylinositol 3-kinase regulatory subunit alpha isoform X1 [K02649]
* Akt (124184926): RAC serine/threonine-protein kinase [K04456; EC 2.7.11.1]
* Ac3 (124183093): adenylate cyclase type 3 [K08043; EC 4.6.1.1]
* 124179398: adenylate cyclase type 6 [K08045; EC 4.6.1.1]
* Pka-C1 (124183473): cAMP-dependent protein kinase catalytic subunit 1 [K04345; EC 2.7.11.11]
* 124185987: cAMP-dependent protein kinase catalytic subunit beta-like [K04345; EC 2.7.11.11]
* foxo (124181735): forkhead box protein O [K09408]
* Sod2 (124183319): superoxide dismutase [Mn], mitochondrial [K04564; EC 1.15.1.1]
* Cat (124176396): catalase isoform X1 [K03781; EC 1.11.1.6]
* Atg5 (124178836): autophagy protein 5 [K08339]
* AMPKalpha (124182057): 5'-AMP-activated protein kinase catalytic subunit alpha-2 isoform X1 [K07198; EC 2.7.11.31]
* alc (124178178): 5'-AMP-activated protein kinase subunit beta-1 isoform X1 [K07199]
* Tor (124183085): serine/threonine-protein kinase mTOR [K07203; EC 2.7.11.1]
* raptor (124182943): regulatory-associated protein of mTOR isoform X1 [K07204]
* S6k (124184054): ribosomal protein S6 kinase beta-1 [K04688; EC 2.7.11.1]
* Sirt1 (124179464): NAD-dependent protein deacetylase sirtuin-1 [K11411; EC 2.3.1.286]
* Ilp7 (124184188): probable insulin-like peptide 7 [K19805]
* 124182487: superoxide dismutase [Cu-Zn]-like isoform X1 [K04565; EC 1.15.1.1]
* 124182489: superoxide dismutase [Cu-Zn]-like isoform X1 [K04565; EC 1.15.1.1]
* Sod1 (124186786): superoxide dismutase [Cu-Zn] isoform X1 [K04565; EC 1.15.1.1]
* Thor (124177799): eukaryotic translation initiation factor 4E-binding protein 3 isoform X1 [K18644]
* 124175320: heat shock 70 kDa protein cognate 4-like [K03283]
* 124179862: heat shock protein 70 B2-like [K03283]
* 124179863: heat shock protein 70 B2-like [K03283]
* 124180839: major heat shock 70 kDa protein Ab-like [K03283]
* 124181544: heat shock protein 70 B2-like [K03283]
* Hsc70-4 (124182079): heat shock 70 kDa protein cognate 4 [K03283]
* 124178431: protein lethal(2)essential for life-like [K09542]
* 124186179: protein lethal(2)essential for life-like [K09542]
* 124186180: protein lethal(2)essential for life-like [K09542]
* 124186181: protein lethal(2)essential for life-like [K09542]
* 124187181: protein lethal(2)essential for life-like [K09542]
* HDAC1 (124179652): histone deacetylase HDAC1 [K06067; EC 3.5.1.98]
* 124186459: silk gland factor 1 [K08035]
* ACXD (124176352): adenylate cyclase type 2 isoform X1 [K01768; EC 4.6.1.1]
* 124185651: caseinolytic peptidase [K03695]
